Cobalamin transport and metabolism - Collimonas fungivorans
KEGG pathway cfu04980
Organism: Collimonas fungivorans (Prokaryotes > Bacteria > Betaproteobacteria > Collimonas)
The steps and any description are KEGG's general ones. This genome's genes are matched to them by orthology.
Class: Organismal Systems > Digestive system

[Interactions and regulation (reference wiring, genes placed by orthology)]
  Key: -> activation, -| inhibition, => induced expression, =| repressed expression, --- binding, -+- dissociation, ..> indirect effect, -/- lost interaction, ... state change.
  CFU_0736 [MMAB] -> Cob(II)alamin (binding/association)

[Genes]
  CFU_0736: Cob(I)alamin adenosyltransferase PduO [K00798; EC 2.5.1.17]
  metH (CFU_4139): 5-methyltetrahydrofolate--homocysteine methyltransferase [K00548; EC 2.1.1.13]
